# Tyrosine metabolism - Suttonella sp. R2A3
KEGG pathway sutr00350
Organism: Suttonella sp. R2A3 (Prokaryotes > Bacteria > other Gammaproteobacteria > Suttonella)
Projected from a reference pathway through KEGG orthologs, so not all of it need apply to this organism.
Class: Metabolism > Amino acid metabolism

Tyrosine degradation, tyrosine => homogentisate (module M00044, partly present):
Step 1: L-Tyrosine <=> 3-(4-Hydroxyphenyl)pyruvate. L-Tyrosine + 2-Oxoglutarate <=> 3-(4-Hydroxyphenyl)pyruvate + L-Glutamate (R00734, EC 2.6.1.57). Catalysed by aromatic-amino-acid transaminase: L0B52_06075.
Step 2: 3-(4-Hydroxyphenyl)pyruvate => Homogentisate. Reaction R02521. No gene is listed for this step.
Step 3: Homogentisate => 4-Maleylacetoacetate. Reaction R02519. No gene is listed for this step.
Step 4: 4-Maleylacetoacetate <=> 4-Fumarylacetoacetate (R03181, EC 5.2.1.2). Catalysed by maleylacetoacetate isomerase: maiA (L0B52_07710).
Step 5: 4-Fumarylacetoacetate => Acetoacetate + Fumarate. Acetoacetate + Fumarate <=> 4-Fumarylacetoacetate + H2O (R01364, EC 3.7.1.2). Catalysed by fumarylacetoacetate (FAA) hydrolase: L0B52_07715.

Further reactions:
* 5-Carboxymethyl-2-hydroxymuconate <=> 5-Carboxy-2-oxohept-3-enedioate (R04379, EC 5.3.3.10). Catalysed by 5-carboxymethyl-2-hydroxymuconate isomerase: L0B52_07150.
* Succinate semialdehyde => Succinate. Succinate semialdehyde + NAD+ + H2O <=> Succinate + NADH + H+ (R00713, EC 1.2.1.16). Catalysed by succinate-semialdehyde dehydrogenase / glutarate-semialdehyde dehydrogenase: L0B52_05360, L0B52_07895.
* Succinate semialdehyde => Succinate. Succinate semialdehyde + NADP+ + H2O <=> Succinate + NADPH + H+ (R00714, EC 1.2.1.16, 1.2.1.79). Catalysed by succinate-semialdehyde dehydrogenase / glutarate-semialdehyde dehydrogenase: L0B52_05360, L0B52_07895.
